Lipopolysaccharide Biosynthesis / Recycling in Rickettsia canadensis str McKiel
Subsystem of EMBL GEMs Rickettsia canadensis str McKiel, a genome-scale metabolic model of Rickettsia canadensis str McKiel. It holds 21 reactions and 13 genes.
The model file names no subsystems; reactions are grouped by the subsystem or pathway that their identifiers have in BiGG, VMH, KEGG or MetaCyc, so a group may be only a fragment of its pathway.

- D-Arabinose 5-phosphate + H2O + Phosphoenolpyruvate => 3-Deoxy-D-manno-octulosonate 8-phosphate + Phosphate in the cytosol. 3-deoxy -D-manno-octulosonic -acid 8-phosphate synthase (EC 2.5.1.55), encoded by WP_012148212.1.
- H2O + 3-Deoxy-D-manno-octulosonate 8-phosphate => 3-Deoxy-D-manno-2-octulosonate + Phosphate in the cytosol. 3-deoxy-manno-octulosonate-8-phosphatase (EC 3.1.3.45), no gene assigned.
- CTP + 3-Deoxy-D-manno-2-octulosonate => CMP-3-deoxy-D-manno-octulosonate + Diphosphate in the cytosol. 3-deoxy-manno-octulosonate cytidylyltransferase (EC 2.7.7.38), encoded by WP_012148833.1.
- CMP-3-deoxy-D-manno-octulosonate + 2,3,2'3'-Tetrakis(beta-hydroxymyristoyl)-D-glucosaminyl-1,6-beta-D-glucosamine 1,4'-bisphosphate => CMP + H+ + KDO-lipid IV(A) in the cytosol. 3-deoxy-D-manno-octulosonic acid transferase (EC 2.4.99.12), encoded by WP_012148236.1.
- CMP-3-deoxy-D-manno-octulosonate + KDO-lipid IV(A) => CMP + H+ + KDO(2)-lipid IV(A) in the cytosol. 3-deoxy-D-manno-octulosonic acid transferase (EC 2.4.99.13), encoded by WP_012148236.1.
- Dodecanoyl-ACP (n-C12:0ACP) + KDO(2)-lipid IV(A) => Acyl carrier protein + KDO(2)-lipid IV(A) with laurate in the cytosol. Endotoxin Synthesis (lauroyl transferase) (EC 2.3.1.241), encoded by WP_012149058.1.
- (R)-3-Hydroxytetradecanoyl-[acyl-carrier protein] + UDP-N-acetyl-D-glucosamine <=> Acyl carrier protein + UDP-3-O-(3-hydroxytetradecanoyl)-N-acetylglucosamine in the cytosol. UDP-N-acetylglucosamine acyltransferase (EC 2.3.1.129), encoded by WP_012148160.1 or (WP_012148160.1 and WP_012151302.1).
- H2O + UDP-3-O-(3-hydroxytetradecanoyl)-N-acetylglucosamine => Acetate + UDP-3-O-(3-hydroxytetradecanoyl)-D-glucosamine in the cytosol. UDP-3-O-acetylglucosamine deacetylase (EC 3.5.1.108), encoded by WP_012148437.1.
- (R)-3-Hydroxytetradecanoyl-[acyl-carrier protein] + UDP-3-O-(3-hydroxytetradecanoyl)-D-glucosamine => Acyl carrier protein + H+ + UDP-2,3-bis(3-hydroxytetradecanoyl)glucosamine in the cytosol. UDP-3-O-(3-hydroxymyristoyl)glucosamine acyltransferase (EC 2.3.1.191), encoded by WP_012148162.1.
- 2,3-Bis(3-hydroxytetradecanoyl)-beta-D-glucosaminyl 1-phosphate + UDP-2,3-bis(3-hydroxytetradecanoyl)glucosamine => H+ + Lipid A Disaccharide + UDP in the cytosol. Lipid A disaccaride synthase (EC 2.4.1.182), encoded by WP_012148904.1.
- ATP + Lipid A Disaccharide => ADP + H+ + 2,3,2'3'-Tetrakis(beta-hydroxymyristoyl)-D-glucosaminyl-1,6-beta-D-glucosamine 1,4'-bisphosphate in the cytosol. Tetraacyldisaccharide 4'kinase (EC 2.7.1.130), encoded by WP_012149059.1.
- H2O + UDP-2,3-bis(3-hydroxytetradecanoyl)glucosamine => 2 H+ + 2,3-Bis(3-hydroxytetradecanoyl)-beta-D-glucosaminyl 1-phosphate + UMP in the cytosol. UDP-sugar hydrolase (EC 3.6.1.54), no gene assigned.
- KDO(2)-lipid IV(A) with laurate + Myristoyl-ACP (n-C14:0ACP) => Acyl carrier protein + KDO(2)-lipid (A) in the cytosol. Endotoxin Synthesis (myristoyl transferase) (EC 2.3.1.243), no gene assigned.
- ATP [cytosol] + H2O [cytosol] + KDO(2)-lipid (A) [cytosol] => ADP [cytosol] + H+ [cytosol] + Phosphate [cytosol] + KDO(2)-lipid (A) [periplasm]. Lipid A transport via ABC system (periplasm), encoded by WP_012148390.1 or WP_012148821.1.
- KDO(2)-lipid (A) + Phosphatidylethanolamine (dihexadec-9enoyl, n-C16:1) => 1,2-Diacyl-sn-glycerol (dihexadec-9-enoyl, n-C16:1) + Phosphoethanolamine KDO(2)-lipid (A) in the periplasm. Phosphoethanolamine transferase (c-C16:1), encoded by WP_041405285.1.
- Phosphoethanolamine KDO(2)-lipid (A) [periplasm] => Phosphoethanolamine KDO(2)-lipid (A) [extracellular space]. Phosphoethanolamine lipid A transport via vector (periplasm to extracellular), no gene assigned.
- KDO(2)-lipid (A) + Phosphatidylethanolamine (dioctadec-11-enoyl, n-C18:1) => 1,2-Diacyl-sn-glycerol (dioctadec-11-enoyl, n-C18:1) + Phosphoethanolamine KDO(2)-lipid (A) in the periplasm. Phosphoethanolamine transferase (c-C16:1), encoded by WP_041405285.1.
- Undecaprenyl phosphate + UDPgalactose => UMP + Undecaprenyl-diphosphate-galactose in the cytosol. Galactosyltransferase LPS O antigen biosynthesis, no gene assigned.
- DTDP-L-rhamnose + Undecaprenyl-diphosphate-galactose => DTDP + H+ + Undecaprenyl-diphosphate-galactose-rhamnose in the cytosol. Rhamnosyl transferase LPS O antigen biosynthesis, no gene assigned.
- GDP-D-mannose + Undecaprenyl-diphosphate-galactose-rhamnose => GDP + H+ + Undecaprenyl-diphosphate-galactose-rhamnose-mannose in the cytosol. Mannosyl transferase LPS O antigen biosynthesis, no gene assigned.
- Undecaprenyl-diphosphate-galactose-rhamnose-mannose + CDP-abequose => CDP + H+ + Undecaprenyl diphosphate galactose-rhamnose-mannose-abequose in the cytosol. Abequosyl transferase LPS O antigen biosynthesis, no gene assigned.